Phospholipid biosynthesis in Fictibacillus phosphorivorans G25-29

Genome GCF_001629705.1 (Bacilli); 7 of 8 orthologous groups present.

- PlsC, 1-acyl-sn-glycerol-3-phosphate acyltransferase (COG0204; EC 2.3.1.51): ABE65_RS13190 (WP_066400160.1, 193 aa), ABE65_RS20510 (WP_066399184.1, 240 aa)
  a 1-acyl-sn-glycero-3-phosphate + an acyl-CoA = a 1,2-diacyl-sn-glycero-3-phosphate + CoA
- CdsA, CDP-diglyceride synthetase (COG0575; EC 2.7.7.41): ABE65_RS08800 (WP_066393730.1, 262 aa)
  a 1,2-diacyl-sn-glycero-3-phosphate + CTP + H(+) = a CDP-1,2-diacyl-sn-glycerol + diphosphate
- Cls, Phosphatidylserine/phosphatidylglycerophosphate/cardiolipin synthase (COG1502; EC 2.7.8.8): ABE65_RS04010 (WP_066391525.1, 500 aa), ABE65_RS20305 (WP_066399074.1, 395 aa)
  a CDP-1,2-diacyl-sn-glycerol + L-serine = a 1,2-diacyl-sn-glycero-3-phospho-L-serine + CMP + H(+)
- Psd, Phosphatidylserine decarboxylase (COG0688; EC 4.1.1.65): ABE65_RS02245 (WP_066391042.1, 261 aa)
  a 1,2-diacyl-sn-glycero-3-phospho-L-serine + H(+) = a 1,2-diacyl-sn-glycero-3-phosphoethanolamine + CO2
- PgsA, Phosphatidylglycerophosphate synthase (COG0558; EC 2.7.8.5): ABE65_RS05595 (WP_066392232.1, 199 aa), ABE65_RS09000 (WP_066393829.1, 192 aa)
  a CDP-1,2-diacyl-sn-glycerol + sn-glycerol 3-phosphate = a 1,2-diacyl-sn-glycero-3-phospho-(1'-sn-glycero-3'-phosphate) + CMP + H(+)
- PgpA, Phosphatidylglycerophosphatase A (COG1267; EC 3.1.3.27): ABE65_RS07715 (WP_066393218.1, 185 aa), ABE65_RS16610 (WP_066397286.1, 165 aa)
  a 1,2-diacyl-sn-glycero-3-phospho-(1'-sn-glycero-3'-phosphate) + H2O = a 1,2-diacyl-sn-glycero-3-phospho-(1'-sn-glycerol) + phosphate
- PgpB, Membrane-associated phospholipid phosphatase (COG0671; EC 3.1.3.27): ABE65_RS03640 (WP_066391397.1, 235 aa), ABE65_RS11685 (WP_066400093.1, 204 aa), ABE65_RS12370 (WP_066395321.1, 204 aa), ABE65_RS12520 (WP_066395387.1, 208 aa), ABE65_RS13630 (WP_066395933.1, 219 aa), ABE65_RS16040 (WP_066397014.1, 183 aa)
  a 1,2-diacyl-sn-glycero-3-phospho-(1'-sn-glycero-3'-phosphate) + H2O = a 1,2-diacyl-sn-glycero-3-phospho-(1'-sn-glycerol) + phosphate
Not found in this genome: PlsB (COG2937)
